Pathway: Nucleocytoplasmic transport - Trichogramma pretiosum
KEGG pathway tpre03013
Organism: Trichogramma pretiosum (Eukaryotes > Animals > Insects > Hymenoptera)
Genes are placed on KEGG's reference pathway by orthology. The organism may not use every step.
Class: Genetic Information Processing > Translation

The exchange of molecules between the nucleus and cytoplasm is mediated through nuclear pore complexes (NPCs) embedded in the nuclear envelope. The NPC is composed of highly conserved, distinct structural modules: the inner pore ring, the cytoplasmic and nuclear rings as well as the cytoplasmic filaments and the nuclear basket. Nuclear transport receptors (e.g. importins and exportins) mediate translocation of cargos through the NPC. Cargo proteins harbouring a nuclear export signal (NES) bind to exportins and Ran-GTP to form an export complex in the nucleoplasm. Nuclear export of bulk mRNA is provided by the non-karyopherin transport proteins TAP-p15 in a Ran-GTP-independent manner. Several EJC factors are known to function in mRNA export.

## Genes
- 106658366: aladin [K14320]
- Gle1 (106656458): nucleoporin GLE1 [K18723]
- Dbp80 (106657457): DEAD-box helicase Dbp80 [K18655; EC 5.6.2.7]
- Rae1 (106654621): mRNA export factor [K14298]
- Nup98-96 (106651680): nuclear pore complex protein Nup98-Nup96 [K14297]
- Nup214 (106650072): nuclear pore complex protein Nup214 [K14317]
- mbo (106658060): nuclear pore complex protein Nup88 [K14318]
- 106658433: ranBP2-like and GRIP domain-containing protein 3 [K12172; EC 2.3.2.-]
- 106655145: ran GTPase-activating protein 1-like [K14319]
- RanGAP (106655217): ran GTPase-activating protein 1-like [K14319]
- lwr (106654657): SUMO-conjugating enzyme UBC9-A [K10577]
- Sumo (106652846): small ubiquitin-related modifier 3 [K12160]
- 106649837: small ubiquitin-related modifier-like isoform X1 [K12160]
- Nup160 (106647994): nuclear pore complex protein Nup160 homolog [K14303]
- Nup75 (106654837): nuclear pore complex protein Nup85 [K14304]
- Sec13 (106650813): protein SEC13 homolog [K14004]
- Nup107 (106654645): nuclear pore complex protein Nup107 [K14301]
- Nup133 (106654325): nuclear pore complex protein Nup133 [K14300]
- Nup44A (106648029): nucleoporin SEH1-A isoform X1 [K14299]
- Dhx15 (106658861): nucleoporin Nup43 [K14305]
- Nup37 (106650576): nucleoporin Nup37 [K14302]
- Elys (106655225): protein ELYS [K25129]
- Nup62 (106650355): nuclear pore glycoprotein p62 [K14306]
- Nup58 (106659960): probable nucleoporin Nup58 isoform X2 [K14307]
- Nup54 (106650177): nuclear pore complex protein Nup54 [K14308]
- Nup205 (106648443): nuclear pore complex protein Nup205 [K14310]
- Nup188 (106658967): nucleoporin NUP188 homolog [K14311]
- Nup154 (106653417): nuclear pore complex protein Nup154 [K14312]
- 106655818: nuclear pore complex protein Nup93-like [K14309]
- 106651385: nucleoporin NUP53 [K14313]
- Ndc1 (106656753): nucleoporin Ndc1 [K14315]
- Gp210 (106654785): nuclear pore membrane glycoprotein 210 [K14314]
- Kr-h2 (106658936): Krueppel homolog 2 [K20724]
- Mgtor (106659402): nucleoprotein TPR [K09291]
- Nup50 (106656185): nuclear pore complex protein Nup50 [K14295]
- 106657025: nuclear pore complex protein Nup153 [K14296]
- Pen (106654935): importin subunit alpha-1 [K15043]
- Kap-alpha3 (106650153): importin subunit alpha-3 isoform X1 [K23583]
- Kap-alpha1 (106649181): importin subunit alpha-7 [K15042]
- Fs(2)Ket (106653433): importin subunit beta-1 [K14293]
- Tnpo (106660357): transportin-1 [K18752]
- Tnpo-SR (106652225): transportin-3 [K15436]
- 106652132: importin-4-like [K20221]
- Karybeta3 (106655666): importin-5 [K20222]
- msk (106657992): importin-7 [K20223]
- Ipo9 (106652038): importin-9 isoform X1 [K20224]
- cdm (106652431): importin-13 [K25202]
- Snup (106659871): snurportin-1 [K13151]
- emb (106660553): exportin-1 isoform X1 [K14290]
- Cse1 (106657318): exportin-2 [K18423]
- 106656919: exportin-4-like [K25203]
- Ranbp21 (106650575): exportin-5 [K14289]
- Ranbp16 (106648909): exportin-7 isoform X1 [K18460]
- Ran (106649551): GTP-binding nuclear protein Ran [K07936]
- Ef-1a-f1 (106655350): elongation factor 1-alpha [K03231]
- EF1a-F2 (106656431): elongation factor 1-alpha [K03231]
- Phax (106653916): phosphorylated adapter RNA export protein [K14291]
- Cbp80 (106651109): nuclear cap-binding protein subunit 1 [K12882]
- 106657387: nuclear cap-binding protein subunit 2-like [K12883]
- 106657386: nuclear cap-binding protein subunit 2-like [K12883]
- Nmd3 (106660172): 60S ribosomal export protein NMD3-like [K07562]
- tsu (106660433): RNA-binding protein 8A [K12876]
- mago (106654692): protein mago nashi homolog [K12877]
- btz (106654339): alpha-protein kinase 1-like isoform X1 [K14323]
- 106656046: eukaryotic initiation factor 4A-III [K13025; EC 5.6.2.7]
- Acn (106656701): apoptotic chromatin condensation inducer in the nucleus [K12875]
- Bin1 (106651590): histone deacetylase complex subunit SAP18 [K14324]
- 106654695: RNA-binding protein with serine-rich domain 1-like [K14325]
- Pnn (106660088): pinin [K13114]
- 106654871: THO complex subunit 4-like [K12881]
- 106654873: THO complex subunit 4-like [K12881]
- Upf1 (106648896): regulator of nonsense transcripts 1 homolog [K14326; EC 5.6.2.5, 5.6.2.3]
- Upf2 (106653271): regulator of nonsense transcripts 2 [K14327]
- Upf3 (106657642): regulator of nonsense transcripts 3A [K14328]
- 106652852: nuclear RNA export factor 1-like [K14284]
- 106654708: nuclear RNA export factor 2-like [K14284]
- 106654921: nuclear RNA export factor 1-like [K14284]
- Nxt1 (106657949): NTF2-related export protein [K14285]
- 106650123: ATP-dependent RNA helicase WM6-like [K12812; EC 5.6.2.7]
- 106657886: ATP-dependent RNA helicase WM6 [K12812; EC 5.6.2.7]
- Srrm1 (106648123): serine/arginine repetitive matrix protein 1 isoform X1 [K13171]
- Pym (106653105): partner of Y14 and mago [K14294]
- Hpr1 (106653063): THO complex subunit 1 [K12878]
- tho2 (106656223): THO complex subunit 2 [K12879]
- thoc5 (106655586): THO complex subunit 5 homolog [K13174]
- thoc6 (106653101): THO complex subunit 6 homolog [K13175]
- 106656274: THO complex subunit 7 homolog [K13176]
- thoc7 (106650435): THO complex subunit 7 homolog [K13176]
- tex (106650867): THO complex subunit 3 [K12880]
